L-cysteine biosynthesis in Catenovulum maritimum

Class: Amino-acid biosynthesis. Proteins placed by automatic annotation (unreviewed entries).

Sub-pathway: L-cysteine from L-serine
Step 1 of 2: serine O-acetyltransferase (EC 2.3.1.30). Genes: cysE (XM47_04190, A0A0J8GYK6)
  L-serine + acetyl-CoA = O-acetyl-L-serine + CoA [RHEA:24560]
Step 2 of 2: cysteine synthase (EC 2.5.1.47). Genes: XM47_00610 (A0A0J8GZK8)
  O-acetyl-L-serine + hydrogen sulfide = L-cysteine + acetate [RHEA:14829]
